1871336.13 (emmamglass/ProbioticsAndWomensHealth): Nitrogen metabolism
Organism: Criibacterium bergeronii
4 reactions and 6 genes.
The model file names no subsystems; reactions are grouped by the subsystem or pathway that their identifiers have in BiGG, VMH, KEGG or MetaCyc, so a group may be only a fragment of its pathway.
Identifiers like ped:ING2D1G_0945 are KEGG genes, often of other species, which seem to stand in for this genome's matching genes.

1. ATP:carbamate phosphotransferase, EC 2.7.2.2
   Carbamate + ATP <-> ADP + Carbamoylphosphate  (cytosol)
   Genes: ped:ING2D1G_0945 or haxi:HAALTHF_04080n or bpb:bpr_I2540

2. Hydroxylamine Reductase (Nadh), EC 1.7.1.10, 1.7.99.1
   Hydroxylamine + NADH + 2 H+ -> H2O + NAD + NH3  (cytosol)
   Genes: ert:EUR_04910

3. reduced ferredoxin:dinitrogen oxidoreductase (ATP-hydrolysing), EC 1.18.6.1
   N2 + 16 H2O + 16 ATP + 8 Reducedferredoxin <-> 16 ADP + 16 Phosphate + 2 NH3 + 6 H+ + 8 Oxidizedferredoxin + H2  (cytosol)
   Genes: chd:Calhy_2145

4. ammonium-hydroxide:NADP+ oxidoreductase, EC 1.7.1.4
   Nitrite + 3 NADH + 4 H+ -> NH4OH + H2O + 3 NAD  (cytosol)
   Genes: ctyk:CTK_C27930